Isoleucine, leucine, valine biosynthesis in Flagellatimonas centrodinii R2A-3

Genome GCF_016918765.2 (Gammaproteobacteria); 10 of 11 orthologous groups present.

- IlvA, Threonine deaminase (COG1171; EC 4.3.1.19): JN531_RS10315 (WP_228349988.1, 504 aa)
  L-threonine = 2-oxobutanoate + NH4(+)
- IlvB, Acetolactate synthase large subunit (COG0028; EC 2.2.1.6): JN531_RS13400 (WP_228349363.1, 613 aa)
  2 pyruvate + H(+) = (2S)-2-acetolactate + CO2
- IlvH, Acetolactate synthase small subunit (COG0440; EC 2.2.1.6): JN531_RS13420 (WP_228349367.1, 171 aa)
  2 pyruvate + H(+) = (2S)-2-acetolactate + CO2
- IlvC, Ketol-acid reductoisomerase (COG0059; EC 1.1.1.86): JN531_RS13425 (WP_228349998.1, 338 aa)
  (1) (2R)-2,3-dihydroxy-3-methylbutanoate + NADP(+) = (2S)-2-acetolactate + NADPH + H(+). (2) (2R,3R)-2,3-dihydroxy-3-methylpentanoate + NADP(+) = (S)-2-ethyl-2-hydroxy-3-oxobutanoate + NADPH + H(+)
- IlvD, Dihydroxyacid dehydratase (COG0129; EC 4.2.1.9): JN531_RS00600 (WP_228346917.1, 559 aa)
  (2R)-2,3-dihydroxy-3-methylbutanoate = 3-methyl-2-oxobutanoate + H2O
- LeuA, Isopropylmalate synthase (COG0119; EC 2.3.3.13): JN531_RS05610 (WP_228347878.1, 309 aa), JN531_RS05840 (WP_228347921.1, 349 aa), JN531_RS13435 (WP_228349369.1, 556 aa)
  3-methyl-2-oxobutanoate + acetyl-CoA + H2O = (2S)-2-isopropylmalate + CoA + H(+)
- LeuC, 3-isopropylmalate dehydratase large subunit (COG0065; EC 4.2.1.33): JN531_RS14925 (WP_228349644.1, 471 aa)
  (2R,3S)-3-isopropylmalate = (2S)-2-isopropylmalate
- LeuD, 3-isopropylmalate dehydratase small subunit (COG0066; EC 4.2.1.33): JN531_RS14910 (WP_228349641.1, 211 aa)
  (2R,3S)-3-isopropylmalate = (2S)-2-isopropylmalate
- IlvE, Branched-chain amino acid aminotransferase (COG0115; EC 2.6.1.42): JN531_RS04270 (WP_228347617.1, 345 aa), JN531_RS14270 (WP_228349531.1, 275 aa), JN531_RS15800 (WP_228349814.1, 307 aa)
  L-leucine + 2-oxoglutarate = 4-methyl-2-oxopentanoate + L-glutamate
- AspB, Alanine aminotransferase (COG0436; EC 2.6.1.2): JN531_RS01770 (WP_228347140.1, 393 aa), JN531_RS13685 (WP_228349417.1, 414 aa)
  L-alanine + 2-oxoglutarate = pyruvate + L-glutamate
Not found in this genome: TyrB (COG1448)
